Gut microbiome atlas model msp_0069: Drug metabolism - cytochrome P450
Organism: Bacteroides vulgatus (metagenomic species pangenome msp_0069)
3 reactions.
The model file names no subsystems; reactions are grouped by the subsystem or pathway that their identifiers have in BiGG, VMH, KEGG or MetaCyc, so a group may be only a fragment of its pathway.

1. alcophosphamide:NAD+ oxidoreductase, EC 1.1.1.1
   NADH + H+ + Aldophosphamide <-> NAD + Alcophosphamide  (cytosol)

2. 2-phenyl-1,3-propanediol monocarbamate:NAD+ oxidoreductase, EC 1.1.1.1
   NADH + H+ + 3-Carbamoyl-2-phenylpropionaldehyde -> NAD + 2-Phenyl-1,3-propanediol monocarbamate  (cytosol)

3. 4-hydroxy-5-phenyltetrahydro-1,3-oxazin-2-one:NAD+ oxidoreductase, EC 1.1.1.1
   NADH + H+ + 5-Phenyl-1,3-oxazinane-2,4-dione -> NAD + 4-Hydroxy-5-phenyltetrahydro-1,3-oxazin-2-one  (cytosol)